Protoporphyrin-IX biosynthesis in Fusarium graminearum PH-1

Class: Porphyrin-containing compound metabolism. Proteins placed by automatic annotation (unreviewed entries).

Sub-pathway: 5-aminolevulinate from glycine
Step 1 of 1: 5-aminolevulinate synthase (EC 2.3.1.37). Genes: FGRAMPH1_01T24379 (I1RSX9)
  succinyl-CoA + glycine + H(+) = 5-aminolevulinate + CO2 + CoA [RHEA:12921]

Sub-pathway: coproporphyrinogen-III from 5-aminolevulinate
Step 1 of 4: porphobilinogen synthase (EC 4.2.1.24). Genes: FGRAMPH1_01T07233 (I1S064)
  2 5-aminolevulinate = porphobilinogen + 2 H2O + H(+) [RHEA:24064]
Step 2 of 4: hydroxymethylbilane synthase (EC 2.5.1.61). Genes: FGRAMPH1_01T28217 (I1RXB6)
  4 porphobilinogen + H2O = hydroxymethylbilane + 4 NH4(+) [RHEA:13185]
Step 4 of 4: uroporphyrinogen decarboxylase (EC 4.1.1.37). Genes: FGRAMPH1_01T03353 (I1RCN8)
  uroporphyrinogen III + 4 H(+) = coproporphyrinogen III + 4 CO2 [RHEA:19865]
  uroporphyrinogen I + 4 H(+) = coproporphyrinogen I + 4 CO2 [RHEA:31239]

Sub-pathway: protoporphyrin-IX from protoporphyrinogen-IX
Step 1 of 1: protoporphyrinogen oxidase (EC 1.3.3.4). Genes: FGRAMPH1_01T03173 (I1RCG7)
  protoporphyrinogen IX + 3 O2 = protoporphyrin IX + 3 H2O2 [RHEA:25576]

Not placed at a step:
Other members. Genes: FGRAMPH1_01T20341 (V6RVJ3), FGRAMPH1_01T20183 (A0A1C3YK61)
